A KEGG organism pathway
Organism: Aspergillus flavus (Eukaryotes > Fungi > Ascomycetes > Eurotiomycetes)
Derived from the reference map by orthology, which does not show that the pathway is active here.

Genes
* AFLA_001051: hypothetical protein [K13095]
* AFLA_009248: hypothetical protein [K12836]
* AFLA_003046: hypothetical protein [K12837]
* AFLA_008909: hypothetical protein [K12811; EC 5.6.2.7]
* AFLA_009364: hypothetical protein [K12812; EC 5.6.2.7]
* AFLA_006989: hypothetical protein [K12858; EC 5.6.2.7]
* AFLA_003511: hypothetical protein [K12854; EC 5.6.2.6]
* AFLA_013513: hypothetical protein [K12852]
* AFLA_008318: hypothetical protein [K12813; EC 5.6.2.6]
* AFLA_007169: hypothetical protein [K28512]
* AFLA_008006: hypothetical protein [K28450]
* AFLA_011819: hypothetical protein [K28527]
* AFLA_000707: hypothetical protein [K12815; EC 5.6.2.6]
* AFLA_004401: hypothetical protein [K12816]
* AFLA_003797: hypothetical protein [K12817]
* AFLA_010347: hypothetical protein [K12819]
* AFLA_013935: hypothetical protein [K12818; EC 5.6.2.6]
* AFLA_005627: hypothetical protein [K12820; EC 5.6.2.6]
* AFLA_007143: hypothetical protein [K11086]
* AFLA_001372: hypothetical protein [K11087]
* AFLA_009616: hypothetical protein [K11096]
* AFLA_000471: hypothetical protein [K11088]
* AFLA_003254: hypothetical protein [K11097]
* AFLA_001996: hypothetical protein [K11098]
* AFLA_003457: hypothetical protein [K11099]
* AFLA_009703: hypothetical protein [K11093]
* AFLA_008878: hypothetical protein [K12821]
* AFLA_007955: hypothetical protein [K12823; EC 5.6.2.7]
* AFLA_005533: hypothetical protein [K11092]
* AFLA_010551: hypothetical protein [K12825]
* AFLA_000641: hypothetical protein [K12826]
* AFLA_011800: hypothetical protein [K12827]
* AFLA_006095: hypothetical protein [K12828]
* AFLA_001223: hypothetical protein [K12830]
* AFLA_004504: hypothetical protein [K12831]
* AFLA_010992: hypothetical protein [K12832]
* AFLA_012847: hypothetical protein [K12833]
* AFLA_012764: hypothetical protein [K12839]
* AFLA_007251: hypothetical protein [K12840]
* AFLA_001094: hypothetical protein [K12842]
* AFLA_002021: hypothetical protein [K12621]
* AFLA_009600: hypothetical protein [K12622]
* AFLA_005839: hypothetical protein [K12623]
* AFLA_002892: hypothetical protein [K12624]
* AFLA_007773: hypothetical protein [K12626]
* AFLA_008735: hypothetical protein [K12627]
* AFLA_002207: hypothetical protein [K12843]
* AFLA_006673: hypothetical protein [K12662]
* AFLA_013524: hypothetical protein [K09567; EC 5.2.1.8]
* AFLA_008890: hypothetical protein [K12844]
* AFLA_012846: hypothetical protein [K12845]
* AFLA_012857: hypothetical protein [K12855]
* AFLA_005637: hypothetical protein [K12856]
* AFLA_009088: hypothetical protein [K12857]
* AFLA_003553: hypothetical protein [K12859]
* AFLA_004633: hypothetical protein [K12846]
* AFLA_000498: hypothetical protein [K11984]
* AFLA_002176: hypothetical protein [K12848]
* AFLA_010176: hypothetical protein [K12849]
* AFLA_009706: hypothetical protein [K10599; EC 2.3.2.27]
* AFLA_012798: hypothetical protein [K12860]
* AFLA_012561: hypothetical protein [K12861]
* AFLA_008830: hypothetical protein [K12862]
* AFLA_008202: hypothetical protein [K12863]
* AFLA_009050: hypothetical protein [K12864]
* AFLA_002720: hypothetical protein [K03283]
* AFLA_013518: hypothetical protein [K03283]
* AFLA_011930: hypothetical protein [K06063]
* AFLA_009529: hypothetical protein [K12867]
* AFLA_000422: hypothetical protein [K12868]
* AFLA_008889: hypothetical protein [K12869]
* AFLA_009316: hypothetical protein [K12733; EC 5.2.1.8]
* AFLA_004419: hypothetical protein [K12871]
* AFLA_010670: hypothetical protein [K12873]
* AFLA_012968: hypothetical protein [K12874]
* AFLA_007459: hypothetical protein [K13106]
* AFLA_009420: hypothetical protein [K13107]
* AFLA_000978: hypothetical protein [K13108]
* AFLA_011799: hypothetical protein [K13025; EC 5.6.2.7]
* AFLA_009482: hypothetical protein [K12876]
* AFLA_008795: hypothetical protein [K12877]
* AFLA_012967: hypothetical protein [K12878]
* AFLA_004758: hypothetical protein [K12879]
* AFLA_010940: hypothetical protein [K12880]
* AFLA_005271: hypothetical protein [K12881]
* AFLA_009792: hypothetical protein [K12881]
* AFLA_004415: hypothetical protein [K13174]
* AFLA_004511: hypothetical protein [K12882]
* AFLA_008236: hypothetical protein [K12883]

This pathway is Spliceosome - Aspergillus flavus.
KEGG pathway afv03040
Class: Genetic Information Processing > Transcription
